One subsystem of Gut microbiome atlas model msp_0443, a genome-scale metabolic model of unclassified Parabacteroides (metagenomic species pangenome msp_0443): 3 reactions.
The model file names no subsystems; reactions are grouped by the subsystem or pathway that their identifiers have in BiGG, VMH, KEGG or MetaCyc, so a group may be only a fragment of its pathway.

- NADH + H+ + Retinal => NAD + Retinol in the cytosol. Retinol:NAD+ oxidoreductase (EC 1.1.1.105, 1.1.1.1), no gene assigned.
- NADPH + H+ + Retinal => NADP + Retinol in the cytosol. retinol: NADP+ oxidoreductase (EC 1.1.1.-, 1.1.1.300), no gene assigned.
- NADP + 9-cis-Retinol <=> NADPH + H+ + 9-cis-Retinal in the cytosol. rxn11894 (EC 1.1.1.-), no gene assigned.

Subsystem: Retinol metabolism